# Secondary metabolism > terpenoids > cycloartenol biosynthesis

Organism: Cardamine hirsuta
Source: MapMan bin assignment (PLAZA 5.0)

Secondary metabolism > terpenoids > cycloartenol biosynthesis > squalene synthase (3):
- CARHR096850
- CARHR242950
- CARHR096840

Secondary metabolism > terpenoids > cycloartenol biosynthesis > squalene epoxidase (10):
CARHR114130 CARHR189360 CARHR189370 CARHR189380 CARHR189390 CARHR189410 CARHR189430 CARHR189440 CARHR246150 CARHR283960

Secondary metabolism > terpenoids > cycloartenol biosynthesis > cycloartenol synthase (1):
- CARHR103980

Identifier: 9.1.5
Parent bin: Secondary metabolism > terpenoids
Child terms with annotated genes: Secondary metabolism > terpenoids > cycloartenol biosynthesis > squalene synthase (3); Secondary metabolism > terpenoids > cycloartenol biosynthesis > squalene epoxidase (10); Secondary metabolism > terpenoids > cycloartenol biosynthesis > cycloartenol synthase (1)
